Photobacterium_phosphoreum_MAG_02_testmultiplegenomes (TheMEMOLab/SalmonMicrobialGenomeAtlas_SMGA): Exchange and demand reactions
Organism: Photobacterium phosphoreum
8 reactions.

Boundary reactions, extracellular space, both ways: 2 Aminoethyl phosphonate; N-Acetylmuramate; Methane; Enterochelin; Fe(III)dicitrate; Fe-enterobactin; Tungstate.

Boundary reactions, cytosol, both ways: S-Adenosyl-4-methylthio-2-oxobutanoate.